Pathway: Phenylalanine, tyrosine and tryptophan biosynthesis - Saccharolobus sp. A20
KEGG pathway sula00400
Organism: Saccharolobus sp. A20 (Prokaryotes > Archaea > Thermoproteota > Saccharolobus)
Projected from a reference pathway through KEGG orthologs, so not all of it need apply to this organism.
Class: Metabolism > Amino acid metabolism

[Shikimate pathway, phosphoenolpyruvate + erythrose-4P => chorismate (module M00022, complete in this genome)]
1. Phosphoenolpyruvate + D-Erythrose 4-phosphate => 2-Dehydro-3-deoxy-D-arabino-heptonate 7-phosphate. Phosphoenolpyruvate + D-Erythrose 4-phosphate + H2O <=> 2-Dehydro-3-deoxy-D-arabino-heptonate 7-phosphate + Orthophosphate (R01826, EC 2.5.1.54). Catalysed by 3-deoxy-7-phosphoheptulonate synthase: BFU36_04305.
2. 2-Dehydro-3-deoxy-D-arabino-heptonate 7-phosphate => 3-Dehydroquinate. 2-Dehydro-3-deoxy-D-arabino-heptonate 7-phosphate <=> 3-Dehydroquinate + Orthophosphate (R03083, EC 4.2.3.4). Catalysed by 3-dehydroquinate synthase: BFU36_04300.
3. 3-Dehydroquinate <=> 3-Dehydroshikimate. 3-Dehydroquinate <=> 3-Dehydroshikimate + H2O (R03084, EC 4.2.1.10). Catalysed by 3-dehydroquinate dehydratase I: BFU36_11290.
4. 3-Dehydroshikimate <=> Shikimate. Shikimate + NADP+ <=> 3-Dehydroshikimate + NADPH + H+ (R02413, EC 1.1.1.25). Catalysed by shikimate dehydrogenase: aroE (BFU36_04295).
5. Shikimate => Shikimate 3-phosphate. ATP + Shikimate <=> ADP + Shikimate 3-phosphate (R02412, EC 2.7.1.71). Catalysed by shikimate kinase: BFU36_04285.
6. Shikimate 3-phosphate <=> 5-O-(1-Carboxyvinyl)-3-phosphoshikimate. Phosphoenolpyruvate + Shikimate 3-phosphate <=> Orthophosphate + 5-O-(1-Carboxyvinyl)-3-phosphoshikimate (R03460, EC 2.5.1.19). Catalysed by 3-phosphoshikimate 1-carboxyvinyltransferase: BFU36_04280.
7. 5-O-(1-Carboxyvinyl)-3-phosphoshikimate => Chorismate. 5-O-(1-Carboxyvinyl)-3-phosphoshikimate <=> Chorismate + Orthophosphate (R01714, EC 4.2.3.5). Catalysed by chorismate synthase: BFU36_04290.

[Tryptophan biosynthesis, chorismate => tryptophan (module M00023, complete in this genome)]
1. Chorismate => Anthranilate. Chorismate + Ammonia <=> Anthranilate + Pyruvate + H2O (R00985, EC 4.1.3.27). Catalysed by anthranilate synthase component I: BFU36_01920; anthranilate synthase component II: BFU36_01925. Alternatively: Chorismate + L-Glutamine <=> Anthranilate + Pyruvate + L-Glutamate (R00986, EC 4.1.3.27). Catalysed by anthranilate synthase component I: BFU36_01920; anthranilate synthase component II: BFU36_01925.
2. Anthranilate <=> N-(5-Phospho-D-ribosyl)anthranilate. N-(5-Phospho-D-ribosyl)anthranilate + Diphosphate <=> Anthranilate + 5-Phospho-alpha-D-ribose 1-diphosphate (R01073, EC 2.4.2.18). Catalysed by anthranilate phosphoribosyltransferase: BFU36_01910.
3. N-(5-Phospho-D-ribosyl)anthranilate <=> 1-(2-Carboxyphenylamino)-1-deoxy-D-ribulose 5-phosphate (R03509, EC 5.3.1.24). Catalysed by phosphoribosylanthranilate isomerase: BFU36_01915.
4. 1-(2-Carboxyphenylamino)-1-deoxy-D-ribulose 5-phosphate <=> Indoleglycerol phosphate. 1-(2-Carboxyphenylamino)-1-deoxy-D-ribulose 5-phosphate <=> Indoleglycerol phosphate + CO2 + H2O (R03508, EC 4.1.1.48). Catalysed by indole-3-glycerol phosphate synthase: BFU36_01930.
5. Indoleglycerol phosphate <=> L-Tryptophan. L-Serine + Indoleglycerol phosphate <=> L-Tryptophan + D-Glyceraldehyde 3-phosphate + H2O (R02722, EC 4.2.1.20). Catalysed by tryptophan synthase alpha chain: BFU36_01905; tryptophan synthase beta chain: BFU36_00770, BFU36_01900.

[Phenylalanine biosynthesis, chorismate => phenylpyruvate => phenylalanine (module M00024, partly present)]
1. Chorismate <=> Prephenate (R01715, EC 5.4.99.5). Catalysed by chorismate mutase / prephenate dehydrogenase: BFU36_04310.
2. Prephenate => Phenylpyruvate. Prephenate <=> Phenylpyruvate + H2O + CO2 (R01373, EC 4.2.1.51). Catalysed by prephenate dehydratase: BFU36_04655.
3. Phenylpyruvate <=> L-Phenylalanine. L-Phenylalanine + 2-Oxoglutarate <=> Phenylpyruvate + L-Glutamate (R00694, EC 2.6.1.1, 2.6.1.9). Catalysed by aspartate aminotransferase: BFU36_01935; histidinol-phosphate aminotransferase: BFU36_03060, BFU36_03565.

[Tyrosine biosynthesis, chorismate => HPP => tyrosine (module M00025, partly present)]
1. Chorismate <=> Prephenate. Reaction R01715 (BFU36_04310), as in step 1 of module M00024.
2. Prephenate <=> 3-(4-Hydroxyphenyl)pyruvate. Prephenate + NAD+ <=> 3-(4-Hydroxyphenyl)pyruvate + CO2 + NADH + H+ (R01728, EC 1.3.1.12). Catalysed by chorismate mutase / prephenate dehydrogenase: BFU36_04310.
3. 3-(4-Hydroxyphenyl)pyruvate <=> L-Tyrosine. L-Tyrosine + 2-Oxoglutarate <=> 3-(4-Hydroxyphenyl)pyruvate + L-Glutamate (R00734, EC 2.6.1.1, 2.6.1.9). Catalysed by aspartate aminotransferase: BFU36_01935; histidinol-phosphate aminotransferase: BFU36_03060, BFU36_03565.

[Further reactions]
  L-Arogenate => L-Phenylalanine. L-Arogenate <=> L-Phenylalanine + H2O + CO2 (R00691, EC 4.2.1.51). Catalysed by prephenate dehydratase: BFU36_04655.
  Indoleglycerol phosphate <=> Indole. Indoleglycerol phosphate <=> Indole + D-Glyceraldehyde 3-phosphate (R02340, EC 4.2.1.20). Catalysed by tryptophan synthase alpha chain: BFU36_01905; tryptophan synthase beta chain: BFU36_00770, BFU36_01900.
  Indole => L-Tryptophan. L-Serine + Indole <=> L-Tryptophan + H2O (R00674, EC 4.2.1.20). Catalysed by tryptophan synthase alpha chain: BFU36_01905; tryptophan synthase beta chain: BFU36_00770, BFU36_01900.

[Modules complete in this genome]
  Shikimate pathway, phosphoenolpyruvate + erythrose-4P => chorismate (M00022)
  Tryptophan biosynthesis, chorismate => tryptophan (M00023)
